phytyl diphosphate biosynthesis in Eggerthella guodeyinii
Subsystem of 2690837.3 (emmamglass/ProbioticsAndWomensHealth), a genome-scale metabolic model of Eggerthella guodeyinii. It holds 3 reactions and 1 gene.
The model file names no subsystems; reactions are grouped by the subsystem or pathway that their identifiers have in BiGG, VMH, KEGG or MetaCyc, so a group may be only a fragment of its pathway.
The model names genes by KEGG entries, such as erf:FIU90_13875. These are probably homologs, not this organism's own genes.

1. RXN-7658, EC 1.3.1.-
   NADPH + H+ + Geranylgeranyl diphosphate <=> Dihydrogeranylgeranyl diphosphate + NADP  (cytosol)
   Genes: erf:FIU90_13875

2. RXN-7659, EC 1.3.1.-
   NADPH + H+ + Dihydrogeranylgeranyl diphosphate <=> NADP + Tetrahydrogeranylgeranyl diphosphate  (cytosol)
   Genes: erf:FIU90_13875

3. RXN-7660, EC 1.3.1.-
   Tetrahydrogeranylgeranyl diphosphate + NADPH + H+ <=> NADP + Phytyl diphosphate  (cytosol)
   Genes: erf:FIU90_13875